Carbohydrate-active enzymes of one genome, by CAZy family (locus or protein name [GenBank protein]).
Glycoside Hydrolases (GH) in 8 proteins; GlycosylTransferases (GT) in 28 proteins; Carbohydrate Esterases (CE) in 1 proteins; Carbohydrate-Binding Modules (CBM) in 4 proteins

GH3
  MIS33_03465 (NagZ) [ULJ65344.1]
GH13
  MIS33_04005 (GtfA) [ULJ65440.1]
GH23
  MIS33_04750 [ULJ65571.1]
  MIS33_05725 [ULJ65748.1]
GH23+CBM50+CBM50
  MIS33_03235 [ULJ65300.1]
GH24
  MIS33_07845 [ULJ64073.1]
GH102
  MIS33_00610 [ULJ64859.1]
GH103
  MIS33_10760 (MltB) [ULJ64592.1]
GT2
  MIS33_08650 [ULJ64216.1]
  MIS33_05110 [ULJ65640.1]
  MIS33_01745 [ULJ65052.1]
  MIS33_01325 [ULJ64973.1]
GT2+GT2
  MIS33_01870 [ULJ65067.1]
GT4
  MIS33_03315 [ULJ65315.1]
  MIS33_09035 [ULJ64287.1]
  MIS33_03310 [ULJ65314.1]
GT8
  MIS33_06785 [ULJ63877.1]
  MIS33_06155 [ULJ63759.1]
GT9
  MIS33_06565 (WaaF) [ULJ63833.1]
  MIS33_08890 (RfaQ) [ULJ64260.1]
  MIS33_00600 (WaaC) [ULJ64857.1]
GT19
  MIS33_00445 (LpxB) [ULJ64831.1]
GT28
  MIS33_03560 (MurG) [ULJ65360.1]
GT30
  MIS33_01985 (WaaA) [ULJ65088.1]
GT41
  MIS33_00970 [ULJ64916.1]
GT51
  MIS33_04570 [ULJ65538.1]
  MIS33_04715 (MtgA) [ULJ65565.1]
GT52
  MIS33_09795 [ULJ64424.1]
GT102+GT103
  MIS33_03380 [ULJ65327.1]
GT104
  MIS33_05420 [ULJ65692.1]
GT107+GT107
  MIS33_00090 [ULJ64768.1]
GT119
  MIS33_03555 (FtsW) [ULJ65359.1]
  MIS33_07395 (RodA) [ULJ63988.1]
GTnc
  MIS33_09065 (PseG) [ULJ64292.1]
  MIS33_09540 [ULJ64377.1]
CE11
  MIS33_00875 (LpxC) [ULJ64899.1]
CBM50
  MIS33_07130 [ULJ63939.1]
  MIS33_04170 [ULJ65471.1]
CBM50+CBM50
  MIS33_04020 [ULJ65443.1]

This is Neisseriaceae bacterium 08LB461.